# Amino acid metabolism > glutamate group amino acid biosynthesis > glutamate-derived amino acids

Organism: Marchantia polymorpha
Source: MapMan bin assignment (MapMan store resource 538)

Amino acid metabolism > glutamate group amino acid biosynthesis > glutamate-derived amino acids > ornithine (7):
mapoly0013s0064 mapoly0013s0175 mapoly0031s0070 mapoly0036s0058 mapoly0082s0028 mapoly0138s0041 mapoly0147s0030

Amino acid metabolism > glutamate group amino acid biosynthesis > glutamate-derived amino acids > arginine (6):
- mapoly0001s0527
- mapoly0126s0034
- mapoly0008s0155
- mapoly0038s0028
- mapoly0003s0042
- mapoly0005s0193

Amino acid metabolism > glutamate group amino acid biosynthesis > glutamate-derived amino acids > gamma-aminobutyrate (GABA) (3):
- mapoly0032s0115
- mapoly0032s0116
- mapoly0121s0037

Amino acid metabolism > glutamate group amino acid biosynthesis > glutamate-derived amino acids > proline (3):
mapoly0003s0017, mapoly0029s0092, mapoly0102s0016

Identifier: 4.1.1
Parent bin: Amino acid metabolism > glutamate group amino acid biosynthesis
Child terms with annotated genes: Amino acid metabolism > glutamate group amino acid biosynthesis > glutamate-derived amino acids > ornithine (7); Amino acid metabolism > glutamate group amino acid biosynthesis > glutamate-derived amino acids > arginine (6); Amino acid metabolism > glutamate group amino acid biosynthesis > glutamate-derived amino acids > gamma-aminobutyrate (GABA) (3); Amino acid metabolism > glutamate group amino acid biosynthesis > glutamate-derived amino acids > proline (3)
